Phosphotransferase system (PTS) - Eshraghiella crossota
KEGG pathway bcro02060
Organism: Eshraghiella crossota (Prokaryotes > Bacteria > Clostridia > Eshraghiella)
Projected from a reference pathway through KEGG orthologs, so not all of it need apply to this organism.
Class: Environmental Information Processing > Membrane transport

Interactions and regulation (reference wiring, genes placed by orthology)
  Key: -> activation, -| inhibition, => induced expression, =| repressed expression, --- binding, -+- dissociation, ..> indirect effect, -/- lost interaction, ... state change.
  ptsP -> NQ527_08215 [ptsH] (phosphorylation)
  NQ527_08215 [ptsH] -> NQ527_08220 [fruA] (phosphorylation)
  pfkB is linked to beta-D-Fructose 1,6-bisphosphate (relation type not given)

Genes
  ptsP (NQ527_08210): phosphoenolpyruvate--protein phosphotransferase [K08483; EC 2.7.3.9]
  NQ527_08215: HPr family phosphocarrier protein [K02784]
  NQ527_08220: fructose-specific PTS transporter subunit EIIC [K02770; EC 2.7.1.202]
  pfkB (NQ527_08225): 1-phosphofructokinase [K00882; EC 2.7.1.56]
